# Arginine biosynthesis - Streptomyces endophytica
KEGG pathway seng00220
Organism: Streptomyces endophytica (Prokaryotes > Bacteria > Actinomycetota > Streptomyces)
The steps and any description are KEGG's general ones. This genome's genes are matched to them by orthology.
Class: Metabolism > Amino acid metabolism

Ornithine-ammonia cycle (module M00978, complete in this genome)
(1) Ammonia => L-Glutamine. ATP + L-Glutamate + Ammonia <=> ADP + Orthophosphate + L-Glutamine (R00253, EC 6.3.1.2). Catalysed by glutamine synthetase: glnA (OJ254_16895), OJ254_17035, glnA (OJ254_17125), OJ254_20405, OJ254_27135.
(2) L-Glutamine => Carbamoyl phosphate. 2 ATP + L-Glutamine + HCO3- + H2O <=> 2 ADP + Orthophosphate + L-Glutamate + Carbamoyl phosphate (R00575, EC 6.3.5.5). Catalysed by carbamoyl-phosphate synthase large subunit: carB (OJ254_21080); carbamoyl-phosphate synthase small subunit: carA (OJ254_21075).
(3) Carbamoyl phosphate => L-Citrulline. Carbamoyl phosphate + L-Ornithine <=> Orthophosphate + L-Citrulline (R01398, EC 2.1.3.3). Catalysed by ornithine carbamoyltransferase: argF (OJ254_30355).
(4) L-Citrulline => N-(L-Arginino)succinate. ATP + L-Citrulline + L-Aspartate <=> AMP + Diphosphate + N-(L-Arginino)succinate (R01954, EC 6.3.4.5). Catalysed by argininosuccinate synthase: OJ254_20605.
(5) N-(L-Arginino)succinate => L-Arginine. N-(L-Arginino)succinate <=> Fumarate + L-Arginine (R01086, EC 4.3.2.1). Catalysed by argininosuccinate lyase: argH (OJ254_20610).
(6) L-Arginine => CO2 + Ammonia. L-Arginine + 2 H2O <=> L-Ornithine + CO2 + 2 Ammonia (R13308, EC 3.5.3.27). Catalysed by arginine dihydrolase: OJ254_07870.

Ornithine biosynthesis, glutamate => ornithine (module M00028, complete in this genome)
(1) L-Glutamate => N-Acetyl-L-glutamate. Acetyl-CoA + L-Glutamate <=> CoA + N-Acetyl-L-glutamate (R00259, EC 2.3.1.1). Catalysed by amino-acid N-acetyltransferase: OJ254_06935; glutamate N-acetyltransferase / amino-acid N-acetyltransferase: argJ (OJ254_20575).
(2) N-Acetyl-L-glutamate => N-Acetyl-L-glutamate 5-phosphate. ATP + N-Acetyl-L-glutamate <=> ADP + N-Acetyl-L-glutamate 5-phosphate (R02649, EC 2.7.2.8). Catalysed by acetylglutamate kinase: argB (OJ254_20580).
(3) N-Acetyl-L-glutamate 5-phosphate => N-Acetyl-L-glutamate 5-semialdehyde. N-Acetyl-L-glutamate 5-semialdehyde + Orthophosphate + NADP+ <=> N-Acetyl-L-glutamate 5-phosphate + NADPH + H+ (R03443, EC 1.2.1.38). Catalysed by N-acetyl-gamma-glutamyl-phosphate reductase: argC (OJ254_20570).
(4) N-Acetyl-L-glutamate 5-semialdehyde => N-Acetylornithine. N-Acetylornithine + 2-Oxoglutarate <=> N-Acetyl-L-glutamate 5-semialdehyde + L-Glutamate (R02283, EC 2.6.1.11). Catalysed by acetylornithine/N-succinyldiaminopimelate aminotransferase: OJ254_20585.
(5) N-Acetylornithine <=> L-Ornithine. N-Acetylornithine + L-Glutamate <=> L-Ornithine + N-Acetyl-L-glutamate (R02282, EC 2.3.1.35). Catalysed by glutamate N-acetyltransferase / amino-acid N-acetyltransferase: argJ.

Further reactions
- L-Arginine <=> L-Citrulline. L-Arginine + H2O <=> L-Citrulline + Ammonia (R00552, EC 3.5.3.6). Catalysed by arginine deiminase: OJ254_30360.
- L-Glutamine => Ammonia. L-Glutamine + H2O <=> L-Glutamate + Ammonia (R00256, EC 3.5.1.2, 6.3.5.5). Catalysed by glutaminase: OJ254_03225; carbamoyl-phosphate synthase large subunit: carB; carbamoyl-phosphate synthase small subunit: carA; phosphoribosylformylglycinamidine synthase subunit PurQ / glutaminase: purQ (OJ254_10245), purQ (OJ254_19785).
- Urea => Ammonia + HCO3-. Urea + 2 H2O <=> HCO3- + 2 Ammonia (R13420, EC 3.5.1.5). Catalysed by urease subunit alpha: OJ254_01680; urease subunit beta: OJ254_24930; urease subunit gamma: OJ254_24935.
- 2-Oxoglutarate => L-Glutamate. L-Alanine + 2-Oxoglutarate <=> Pyruvate + L-Glutamate (R00258, EC 2.6.1.2). Catalysed by alanine-synthesizing transaminase: OJ254_04350, OJ254_26875.
- 2-Oxoglutarate => L-Glutamate. L-Aspartate + 2-Oxoglutarate <=> Oxaloacetate + L-Glutamate (R00355, EC 2.6.1.1). Catalysed by aspartate aminotransferase: OJ254_11155.

Compounds on the reference map, across all species
CO2; Ammonia; L-Glutamate; 2-Oxoglutarate; L-Aspartate; L-Arginine; L-Glutamine; L-Ornithine; Urea; Fumarate; Carbamoyl phosphate; L-Citrulline; N-Acetylornithine; N-Acetyl-L-glutamate; Urea-1-carboxylate; N-Acetyl-L-glutamate 5-semialdehyde; N-(L-Arginino)succinate; N-Acetyl-L-glutamate 5-phosphate; N-Acetyl-L-citrulline; LysW-L-glutamate; LysW-L-glutamyl 5-phosphate; LysW-L-glutamate 5-semialdehyde; LysW-L-ornithine

Modules complete in this genome
- Ornithine biosynthesis, glutamate => ornithine (M00028)
- Arginine biosynthesis, ornithine => arginine (M00844)
- Ornithine-ammonia cycle (M00978)

Related pathways
- Citrate cycle (TCA cycle); Pyrimidine metabolism; Alanine, aspartate and glutamate metabolism; Arginine and proline metabolism; D-Amino acid metabolism; Nitrogen metabolism
